Skp2
Organism: Mus musculus (translated from human by orthology)
Modification: phosphorylation
Evidence: text mining, prediction, high-throughput screens or automatic expansion of pathway diagrams; not curated as such by hand; the effect may be indirect
Protein name: S-phase kinase-associated protein 2

Proteins and sites reported downstream:
Cdkn1b: Thr187 [REACH; PMID 17088910, 25744769, 26528715]
Foxo1: Ser253 [Sparser; PMID 34068643]
Rb1: Ser773 [REACH; PMID 28176922]
Skp2: Ser64 [Sparser; PMID 28446188]